A KEGG organism pathway
Organism: Brevipalpus obovatus (Eukaryotes > Animals > other Arthropods > Chelicerates)
Genes are placed on KEGG's reference pathway by orthology. The organism may not use every step.
Only part of this genome's gene assignments is listed here.

## Genes
- emb (141849957): exportin-1 [K14290]

The pathway described above: Viral life cycle - HIV-1 - Brevipalpus obovatus
KEGG pathway bobo03250
Class: Genetic Information Processing > Information processing in viruses
